A KEGG organism pathway
Organism: Typha angustifolia (narrow-leaf cattail) (Eukaryotes > Plants > Monocots > Cattail family)
Derived from the reference map by orthology, which does not show that the pathway is active here.
Only part of this genome's gene assignments is listed here.

## Interactions and regulation (reference wiring, genes placed by orthology)
* Key: -> activation, -| inhibition, => induced expression, =| repressed expression, --- binding, -+- dissociation, ..> indirect effect, -/- lost interaction, ... state change.
* 140759877 [RAB5A]/140769849 [RAB5A] --- 140758139 [VPS3] group (140758139 [VPS3], 140773979 [VPS8], 140780129 [VPS11], 140770887 [VPS16], 140771924 [VPS18], 140762720 [VPS33A])
* 140780129 [VPS11] group (140780129 [VPS11], 140770887 [VPS16], 140771924 [VPS18], 140762720 [VPS33A], 140773463 [VPS39], 140770547 [VPS41]) --- 140768098 [RAB7A]

## Genes
* 140762393: cytochrome b-c1 complex subunit Rieske-4, mitochondrial-like [K00411; EC 7.1.1.8]
* 140769742: cytochrome b-c1 complex subunit Rieske-4, mitochondrial-like isoform X1 [K00411; EC 7.1.1.8]
* 140763756: arginase [K01476; EC 3.5.3.1]
* 140771223: mitogen-activated protein kinase kinase 1 [K04368; EC 2.7.12.2]
* 140769014: rac-like GTP-binding protein 5 [K04392]
* 140777525: dual specificity protein phosphatase [K04459; EC 3.1.3.16, 3.1.3.48]
* 140773392: P-type Ca2+ transporter type 2A [K05853; EC 7.2.2.10]
* 140759877: ras-related protein RHN1-like isoform X1 [K07887]
* 140769849: ras-related protein RHN1 [K07887]
* 140768098: ras-related protein Rab7-like [K07897; EC 3.6.5.2]
* 140758139: vacuolar protein sorting-associated protein 3 [K20177]
* 140773979: vacuolar protein sorting-associated protein 8 [K20178]
* 140780129: vacuolar protein sorting-associated protein 11 [K20179]
* 140770887: vacuolar protein sorting-associated protein 16 [K20180]
* 140771924: vacuolar protein sorting-associated protein 18 [K20181]
* 140762720: vacuolar protein sorting-associated protein 33A [K20182]
* 140773463: Vam6/Vps39-like protein vacuolar protein sorting-associated protein 39 [K20183]
* 140770547: vacuolar protein sorting-associated protein 41 [K20184]

Name of this pathway: Efferocytosis - Typha angustifolia (narrow-leaf cattail)
KEGG pathway tang04148
Class: Cellular Processes > Transport and catabolism
